One subsystem of AGORA2 Paeniclostridium sordellii SSCC18838, a genome-scale metabolic model of Paeniclostridium sordellii SSCC18838, version 2.01: 9 reactions and 11 genes.
Reactions are grouped by the subsystem they have in other AGORA2 strains.

reaction | equation | compartment | EC | gene rule | PMID
NAD Kinase | ATP + Nicotinamide adenine dinucleotide → ADP + proton + Nicotinamide adenine dinucleotide phosphate | cytoplasm | 2.7.1.23 | Paeniclostridium_sordellii_SSCC18838__.RAST.CDS.2242 | -
NAD kinase (dTTP) | dTTP + Nicotinamide adenine dinucleotide → dTDP + proton + Nicotinamide adenine dinucleotide phosphate | cytoplasm | 2.7.1.23 | Paeniclostridium_sordellii_SSCC18838__.RAST.CDS.2242 | -
Purine-Nucleoside Phosphorylase | hydrogenphosphate + N-Ribosylnicotinamide ⇌ proton + Nicotinamide + alpha-D-Ribose 1-phosphate | cytoplasm | 2.4.2.-, 2.4.2.1 | Paeniclostridium_sordellii_SSCC18838__.RAST.CDS.958 or Paeniclostridium_sordellii_SSCC18838__.RAST.CDS.1910 or Paeniclostridium_sordellii_SSCC18838__.RAST.CDS.558 or Paeniclostridium_sordellii_SSCC18838__.RAST.CDS.368 or Paeniclostridium_sordellii_SSCC18838__.RAST.CDS.959 | -
nicotinamidase | Water + Nicotinamide → Nicotinate + Ammonium | cytoplasm | 3.5.1.19 | Paeniclostridium_sordellii_SSCC18838__.RAST.CDS.2501 | -
NAPRTase | proton + Nicotinate + 5-Phospho-alpha-D-ribose 1-diphosphate → Nicotinate D-ribonucleotide + Diphosphate | cytoplasm | 2.4.2.11 | Paeniclostridium_sordellii_SSCC18838__.RAST.CDS.3233 | -
Nicotinate-Nucleotide Adenylyltransferase | ATP + proton + Nicotinate D-ribonucleotide → Deamino-NAD+ + Diphosphate | cytoplasm | 2.7.7.1, 2.7.7.18 | Paeniclostridium_sordellii_SSCC18838__.RAST.CDS.2173 | -
NAD synthase (nh3) | ATP + Deamino-NAD+ + Ammonium → AMP + proton + Nicotinamide adenine dinucleotide + Diphosphate | cytoplasm | 6.3.1.5, 6.3.5.1 | Paeniclostridium_sordellii_SSCC18838__.RAST.CDS.2859 | -
Nicotinate-nucleotide dimethylbenzimidazole phosphoribosyltransferase | 5,6-Dimethylbenzimidazole + Nicotinate D-ribonucleotide → N1-(5-Phospho-alpha-D-ribosyl)-5,6-dimethylbenzimidazole + proton + Nicotinate | cytoplasm | 2.4.2.21 | Paeniclostridium_sordellii_SSCC18838__.RAST.CDS.1 | -
nucleotide phosphatase | proton + Nicotinate + alpha-D-Ribose 1-phosphate ⇌ Nicotinate D-ribonucleoside + hydrogenphosphate | cytoplasm | 2.4.2.1 | Paeniclostridium_sordellii_SSCC18838__.RAST.CDS.368 or Paeniclostridium_sordellii_SSCC18838__.RAST.CDS.959 or Paeniclostridium_sordellii_SSCC18838__.RAST.CDS.958 or Paeniclostridium_sordellii_SSCC18838__.RAST.CDS.1910 or Paeniclostridium_sordellii_SSCC18838__.RAST.CDS.558 | -

Subsystem: NAD metabolism